alpha-Linolenic acid metabolism - Planococcus faecalis
KEGG pathway pfae00592
Organism: Planococcus faecalis (Prokaryotes > Bacteria > Bacilli > Planococcus)
Genes are placed on KEGG's reference pathway by orthology. The organism may not use every step.
Class: Metabolism > Lipid metabolism

## Reactions
3-Oxo-OPC8-CoA => OPC6-CoA. OPC6-CoA + Acetyl-CoA <=> CoA + 3-Oxo-OPC8-CoA (R07891, EC 2.3.1.16). Catalysed by acetyl-CoA acyltransferase: AJGP001_02365, AJGP001_05700.
3-Oxo-OPC6-CoA => OPC4-CoA. OPC4-CoA + Acetyl-CoA <=> CoA + 3-Oxo-OPC6-CoA (R07895, EC 2.3.1.16). Catalysed by acetyl-CoA acyltransferase: AJGP001_02365, AJGP001_05700.
3-Oxo-OPC4-CoA => (+)-7-Isojasmonic acid CoA. (+)-7-Isojasmonic acid CoA + Acetyl-CoA <=> CoA + 3-Oxo-OPC4-CoA (R07899, EC 2.3.1.16). Catalysed by acetyl-CoA acyltransferase: AJGP001_02365, AJGP001_05700.
